Organism: Rosa chinensis
Source: RchinensisCyc enzyme list, placed on PMN pathways by enzyme name (computationally predicted pathway/genome database)

Steps:
1. 3-dehydroquinate => H2O + 3-dehydroshikimate (EC 4.2.1.10)
   enzyme: 3-dehydroquinate dehydratase, encoded by RcHm_v2.0_Chr2g0117991, RcHm_v2.0_Chr2g0118061, RcHm_v2.0_Chr1g0382181, RcHm_v2.0_Chr1g0382301, RcHm_v2.0_Chr3g0453141
2. H+ + 3-dehydroshikimate + NADPH => shikimate + NADP+ (EC 1.1.1.25)
   enzyme: shikimate dehydrogenase, encoded by RcHm_v2.0_Chr2g0117991, RcHm_v2.0_Chr2g0118011, RcHm_v2.0_Chr2g0118061, RcHm_v2.0_Chr1g0382181, RcHm_v2.0_Chr1g0382301, RcHm_v2.0_Chr3g0453131, RcHm_v2.0_Chr3g0453141
3. shikimate + ATP => H+ + shikimate 3-phosphate + ADP (EC 2.7.1.71)
   enzyme: shikimate kinase, encoded by RcHm_v2.0_Chr2g0116491, RcHm_v2.0_Chr2g0116501, RcHm_v2.0_Chr2g0116521, RcHm_v2.0_Chr6g0259311
4. shikimate 3-phosphate + phosphoenolpyruvate => 5-enolpyruvoyl-shikimate 3-phosphate + phosphate (EC 2.5.1.19)
   enzyme: 3-phosphoshikimate 1-carboxyvinyltransferase, encoded by RcHm_v2.0_Chr1g0349971
5. 5-enolpyruvoyl-shikimate 3-phosphate => phosphate + chorismate (EC 4.2.3.5)
   enzyme: chorismate synthase, encoded by RcHm_v2.0_Chr1g0363491, RcHm_v2.0_Chr4g0427911

Genes (14): RcHm_v2.0_Chr2g0117991, RcHm_v2.0_Chr2g0118061, RcHm_v2.0_Chr1g0382181, RcHm_v2.0_Chr1g0382301, RcHm_v2.0_Chr3g0453141, RcHm_v2.0_Chr2g0118011, RcHm_v2.0_Chr3g0453131, RcHm_v2.0_Chr2g0116491, RcHm_v2.0_Chr2g0116501, RcHm_v2.0_Chr2g0116521, RcHm_v2.0_Chr6g0259311, RcHm_v2.0_Chr1g0349971, RcHm_v2.0_Chr1g0363491, RcHm_v2.0_Chr4g0427911

This is the pathway chorismate biosynthesis from 3-dehydroquinate

Identifier: PWY-6163
Pathway class: Chorismate Biosynthesis
Part of: chorismate biosynthesis I
Linked pathways: 3-dehydroquinate -> 3-dehydroquinate biosynthesis I
Evidence in the reference record: experimental

Summary (from the reference record of this pathway):
Background In this pathway chorismate is synthesized from 3-dehydroquinate. The pathway is found in prokaryotes (both bacteria and archaea) and several eukaryotes, including ascomycete fungi, apicomplexans, plants and algae [PMID 16963634]. However, it's starting point, 3-dehydroquinate, can be synthesized in different routes. In most microorganisms it is synthesized from D-erythrose 4-phosphate (see 3-dehydroquinate biosynthesis I), but the methanogens of the Euryarchaeota phylum utilize an alternative route [PMID 15182204] (see 3-dehydroquinate biosynthesis II (archaea)). Chorismate is an intermediate in the synthesis of the three aromatic amino acids: L-phenylalanine, L-tyrosine and L-tryptophan. These amino acids serve as substrates in other pathways for secondary metabolites such as alkaloids, flavonoids, lignin, coumarin, indole derivatives and other phenolic compounds [PMID 22296303]. Shikimate is an important intermediate in the chorismate biosynthetic pathway. It was first isolated from Japanese star anise. Shikimate is used for the production of some antiviral drugs used to halt the spread of the flu virus, but as a biosynthetic intermediate, it is usually not found in high concentrations in organisms. Shikimate can be easily harvested from the needles of several species of pine trees, and biosynthetic pathways in Escherichia coli have been enhanced to obtain sufficient amounts of the metabolite for commercial use. About this Pathway 3-deoxy-d-arabino-heptulosonate 7-phosphate synthase (DAHP synthase) catalyzes the condensation of phosphoenolpyruvate and D-erythrose 4-phosphate to form 3-deoxy-D-arabino-heptulosonate 7-phosphate (DAHP). It is a crucial enzyme that controls flux through the chorismate pathway in plants [PMID 22296303]. Three different isoforms of the enzyme encoded by aroF, aroG and aroH are expressed in Escherichia coli and these enzymes are subject to feedback inhibition by the aromatic amino acids produced [PMID 4884590]. 3-dehydroquinate synthase catalyzes the transformation of DAHP to 3-dehydroquinate (DHQ). While this reaction requires NAD as a cofactor, there is no net use of NAD as the reaction regenerates it. 3-dehydroquinate dehydratase hydrolyzes DHQ to 3-dehydroshikimate which is subsequently reduced to shikimate by shikimate dehydrogenase. Shikimate kinase catalyzes the fifth reaction in chorismate biosynthesis. The kinase forms a complex with the bifunctional DAHP synthase-chorismate mutase enzyme. The complex may serve as a regulatory unit [PMID 170268]. 5-enolpyruvoylshikimate-3-phosphate synthase catalyzes the penultimate step in chorismate biosynthesis. The synthase is activated by ammonium ions and exhibits allosteric behavior. Glyphosate (N-phosphonomethyl glycine) acts as a competitive inhibitor with respect to PEP and as a partial uncompetitive inhibitor with respect to shikimate 3-P [PMID 3111378, 7744055, 7589547]. Chorismate synthase acts in the shikimate pathway. It catalyses the conversion of 5-enolpyruvylshikimate 3-phosphate into chorismate, the key branch-point intermediate in aromatic biosynthesis.
